# Vesicle trafficking > exocytic trafficking > secretory vesicle trafficking > ECHIDNA-YIP trafficking complex > component YIP4

Organism: Lonicera japonica
Source: MapMan bin assignment (PLAZA 5.0)

Genes assigned to this bin (2):
- Lj9C686G6
- Lj7A472T61

Identifier: 22.5.3.2.2
Parent bin: Vesicle trafficking > exocytic trafficking > secretory vesicle trafficking > ECHIDNA-YIP trafficking complex
